# Ether lipid metabolism - Thiocapsa sp. M50B4
KEGG pathway thim00565
Organism: Thiocapsa sp. M50B4 (Prokaryotes > Bacteria > other Gammaproteobacteria > Thiocapsa)
Genes are placed on KEGG's reference pathway by orthology. The organism may not use every step.
Class: Metabolism > Lipid metabolism

Genes
  KFB96_15990: phospholipase
